Reactions with no subsystem in Taylorella asinigenitalis MCE3
Subsystem of EMBL GEMs Taylorella asinigenitalis MCE3, a genome-scale metabolic model of Taylorella asinigenitalis MCE3. It holds 6 reactions and 3 genes.

- Acetaldehyde + H+ + Nicotinamide adenine dinucleotide phosphate - reduced => Ethanol + Nicotinamide adenine dinucleotide phosphate in the cytosol. Alcohol dehydrogenase (ethanol, NADP) (EC 1.1.1.71), encoded by WP_014110967.1.
- (S)-3-Hydroxydodecanoyl-CoA <=> H2O + Trans Dodec 2 enoyl CoA in the cytosol. 3 hydroxyacyl CoA dehydratase  3 hydroxydodecanoyl CoA, no gene assigned.
- Glutaredoxin (oxidized) + 2 Reduced glutathione => Glutaredoxin (reduced) + Oxidized glutathione in the cytosol. Glutaredoxin reductase (EC 1.8.4.2), encoded by WP_014110830.1 or WP_014110953.1.
- 2-Hydroxyhepta-2-4-dienedioate <=> 2-Oxohept-3-ene-1,7-dioate in the cytosol. 2-hydroxyhepta-2,4-diene-1,7-dioate isomerase, no gene assigned.
- L-Glutamate + N-Succinyl-2-L-amino-6-oxoheptanedioate => 2-Oxoglutarate + N-Succinyl-LL-2,6-diaminoheptanedioate in the cytosol. Succinyldiaminopimelate transaminase (EC 2.6.1.17), no gene assigned.
- 0.000215957 10-Formyltetrahydrofolate + 0.497466 L-Alanine + 0.000215957 S-Adenosyl-L-methionine + 0.286451 L-Arginine + 0.233442 L-Asparagine + 0.233442 L-Aspartate + 52.4155 ATP + 0.00504062 Calcium + 0.00504062 Chloride + 0.000557809 Coenzyme A + 9.68419e-05 Co2+ + 0.129292 CTP + 0.000686609 Cu2+ + 0.0886878 L-Cysteine + 0.0253397 DATP + 0.0261638 DCTP + 0.0261638 DGTP + 0.0253397 DTTP + 0.000215957 Flavin adenine dinucleotide oxidized + 0.00650293 Fe2+ + 0.00756142 Fe3+ + 0.254849 L-Glutamine + 0.254849 L-Glutamate + 0.59329 Glycine + 0.208303 GTP + 47.0666 H2O + 0.0917461 L-Histidine + 0.281354 L-Isoleucine + 0.189029 Potassium + 0.436303 L-Leucine + 0.332324 L-Lysine + 0.148832 L-Methionine + 0.00840103 Magnesium + 0.000215957 5,10-Methylenetetrahydrofolate + 0.000669178 Mn2+ + 9.68419e-05 Menaquinol 8 + 0.00177318 Nicotinamide adenine dinucleotide + 0.000432883 Nicotinamide adenine dinucleotide phosphate + 0.179414 L-Phenylalanine + 0.214074 L-Proline + 0.000215957 Pyridoxal 5'-phosphate + 0.000215957 Riboflavin + 0.208977 L-Serine + 0.004201 Sulfate + 0.000215957 5,6,7,8-Tetrahydrofolate + 0.000215957 Thiamine diphosphate + 0.245675 L-Threonine + 0.0550478 L-Tryptophan + 0.133541 L-Tyrosine + 0.0968419 Undecaprenyl-diphospho-N-acetylmuramoyl-(N-acetylglucosamine)-L-ala-D-glu-meso-2,6-diaminopimeloyl-D-ala-D-ala + 0.139553 UTP + 0.409798 L-Valine + 0.000330231 Zinc => 52.2462 ADP + 52.2462 H+ + 52.242 Phosphate + 0.749462 Diphosphate in the cytosol. Biomass reaction, no gene assigned.

Genes: WP_014110967.1, WP_014110830.1, WP_014110953.1